Organism: Pseudomonas moraviensis. Proteins placed by automatic annotation (unreviewed entries).

Sub-pathway: prephenate from chorismate
Step 1 of 1: chorismate mutase (EC 5.4.99.5). Genes: CKQ80_02710 (A0A2A2PF91)
  chorismate = prephenate [RHEA:13897]
Step 1 of 1: chorismate mutase (EC 5.4.99.5); prephenate dehydratase (EC 4.2.1.51). Genes: pheA (CKQ80_22420, A0A2A2PR59)
  chorismate = prephenate [RHEA:13897]
  prephenate + H(+) = 3-phenylpyruvate + CO2 + H2O [RHEA:21648]

Pathway: prephenate biosynthesis (metabolic intermediate biosynthesis) in Pseudomonas moraviensis.
